Transport, extracellular in Teredinibacter turnerae T7901
Subsystem of EMBL GEMs Teredinibacter turnerae T7901, a genome-scale metabolic model of Teredinibacter turnerae T7901. It holds 31 reactions and 20 genes.
The model file names no subsystems; reactions are grouped by the subsystem or pathway that their identifiers have in BiGG, VMH, KEGG or MetaCyc, so a group may be only a fragment of its pathway.

1. Acetaldehyde reversible transport (ACALDt)
   Acetaldehyde [extracellular space] ⇌ Acetaldehyde [cytosol]
   Genes: none (spontaneous)

2. Adenine transport in via proton symport (ADEt2)
   Adenine [extracellular space] + H+ [extracellular space] → Adenine [cytosol] + H+ [cytosol]
   Genes: WP_015818647.1

3. L alanine reversible transport via proton symport (ALAt2r)
   L-Alanine [extracellular space] + H+ [extracellular space] ⇌ L-Alanine [cytosol] + H+ [cytosol]
   Genes: WP_015820474.1

4. Alanine-Sodium symporter (ALAt4)
   L-Alanine [extracellular space] + Sodium [extracellular space] → L-Alanine [cytosol] + Sodium [cytosol]
   Genes: WP_015819324.1 or WP_015820474.1

5. Benzoate transport (diffusion) (BZt)
   Benzoate [extracellular space] ⇌ Benzoate [cytosol]
   Genes: none (spontaneous)

6. Choline transport via proton symport (CHLt2)
   Choline [extracellular space] + H+ [extracellular space] ⇌ Choline [cytosol] + H+ [cytosol]
   Genes: WP_015819753.1

7. CO2 transporter via diffusion (CO2t)
   CO2 [extracellular space] ⇌ CO2 [cytosol]
   Genes: none (spontaneous)

8. D lactate transport via proton symport (D_LACt2)
   H+ [extracellular space] + D-Lactate [extracellular space] ⇌ H+ [cytosol] + D-Lactate [cytosol]
   Genes: WP_015817827.1

9. D-glucose transport in via proton symport (GLCt2)
   D-Glucose [extracellular space] + H+ [extracellular space] → D-Glucose [cytosol] + H+ [cytosol]
   Genes: WP_015818612.1

10. Glycolate transport via proton symport, reversible (GLYCLTt2r)
   Glycolate [extracellular space] + H+ [extracellular space] ⇌ Glycolate [cytosol] + H+ [cytosol]
   Genes: WP_015817827.1

11. Glycine reversible transport via proton symport (GLYt2r)
   Glycine [extracellular space] + H+ [extracellular space] ⇌ Glycine [cytosol] + H+ [cytosol]
   Genes: WP_015820474.1

12. Guanine reversible transport via proton symport (GUAt2r)
   Guanine [extracellular space] + H+ [extracellular space] → Guanine [cytosol] + H+ [cytosol]
   Genes: WP_015818647.1

13. H2O transport via diffusion (H2Ot)
   H2O [extracellular space] ⇌ H2O [cytosol]
   Genes: none (spontaneous)

14. H2St
   Hydrogen sulfide [extracellular space] ⇌ Hydrogen sulfide [cytosol]
   Genes: none (spontaneous)

15. Potassium reversible transport  via proton symport (Kt2r)
   H+ [extracellular space] + Potassium [extracellular space] → H+ [cytosol] + Potassium [cytosol]
   Genes: WP_015818050.1 or WP_015820694.1

16. Lactose transport via proton symport (LCTSt)
   H+ [extracellular space] + Lactose [extracellular space] ⇌ H+ [cytosol] + Lactose [cytosol]

17. L lactate reversible transport via proton symport (L_LACt2r)
   H+ [extracellular space] + L-Lactate [extracellular space] ⇌ H+ [cytosol] + L-Lactate [cytosol]
   Genes: WP_015817827.1

18. Melibiose transport in via symport (MELIBt2)
   H+ [extracellular space] + Melibiose [extracellular space] → H+ [cytosol] + Melibiose [cytosol]

19. Sodium proton antiporter  HNA is 11 (NAt3_1)
   Sodium [cytosol] + H+ [extracellular space] → H+ [cytosol] + Sodium [extracellular space]
   Genes: WP_015820707.1

20. Sodium proton antiporter (H:NA is 1.5) (NAt3_15)
   2 Sodium [cytosol] + 3 H+ [extracellular space] → 3 H+ [cytosol] + 2 Sodium [extracellular space]
   Genes: WP_015818304.1

21. Ammonia reversible transport (NH4t)
   Ammonium [extracellular space] ⇌ Ammonium [cytosol]
   Genes: WP_015818672.1 (can also be spontaneous)

22. NMN permease (NMNP)
   NMN [extracellular space] → NMN [cytosol]
   Genes: WP_015817438.1

23. NO transport (diffusion) (NOt)
   Nitric oxide [extracellular space] ⇌ Nitric oxide [cytosol]

24. O2 transport  diffusion (O2t)
   O2 [extracellular space] ⇌ O2 [cytosol]
   Genes: none (spontaneous)

25. Phosphate reversible transport via symport (PIt2r)
   H+ [extracellular space] + Phosphate [extracellular space] ⇌ H+ [cytosol] + Phosphate [cytosol]
   Genes: WP_015817643.1 or WP_015818403.1 or WP_015820810.1

26. Pantothenate sodium symporter (PNTOt4)
   Sodium [extracellular space] + (R)-Pantothenate [extracellular space] ⇌ Sodium [cytosol] + (R)-Pantothenate [cytosol]
   Genes: WP_015817849.1

27. L proline reversible transport via proton symport (PROt2r)
   H+ [extracellular space] + L-Proline [extracellular space] ⇌ H+ [cytosol] + L-Proline [cytosol]
   Genes: WP_015818258.1 or WP_015819466.1

28. Na+/Proline-L symporter (PROt4)
   Sodium [extracellular space] + L-Proline [extracellular space] → Sodium [cytosol] + L-Proline [cytosol]
   Genes: WP_015818258.1

29. SO4t4 2 (SO4t4_2)
   2 Sodium [extracellular space] + Sulfate [extracellular space] → 2 Sodium [cytosol] + Sulfate [cytosol]
   Genes: WP_015817534.1

30. Spermidine transport out via proton antiport (SPMDt3)
   Spermidine [cytosol] + H+ [extracellular space] → H+ [cytosol] + Spermidine [extracellular space]
   Genes: WP_015819252.1

31. Thiamine transport in via proton symport (THMt2)
   H+ [extracellular space] + Thiamin [extracellular space] → H+ [cytosol] + Thiamin [cytosol]

Genes: WP_015818647.1, WP_015820474.1, WP_015819324.1, WP_015819753.1, WP_015817827.1, WP_015818612.1, WP_015818050.1, WP_015820694.1, WP_015820707.1, WP_015818304.1, WP_015818672.1, WP_015817438.1, WP_015817643.1, WP_015818403.1, WP_015820810.1, WP_015817849.1, WP_015818258.1, WP_015819466.1, WP_015817534.1, WP_015819252.1